MapMan bin: Vesicle trafficking > regulation of membrane tethering and fusion > RAB-GTPase activities
Species: Cyanidioschyzon merolae
Database: MapMan bin assignment (Mercator4 X4, Ensembl Plants 39)
Identifier: 22.9.1
Parent bin: Vesicle trafficking > regulation of membrane tethering and fusion
Child terms with annotated genes: Vesicle trafficking > regulation of membrane tethering and fusion > RAB-GTPase activities > A-class RAB GTPase (1); Vesicle trafficking > regulation of membrane tethering and fusion > RAB-GTPase activities > B-class RAB GTPase (1); Vesicle trafficking > regulation of membrane tethering and fusion > RAB-GTPase activities > H-class RAB GTPase (1)

Vesicle trafficking > regulation of membrane tethering and fusion > RAB-GTPase activities > A-class RAB GTPase (1):
- CYME_CMD062C (small GTP-binding protein of Rab family)

Vesicle trafficking > regulation of membrane tethering and fusion > RAB-GTPase activities > B-class RAB GTPase (1):
CYME_CMS346C

Vesicle trafficking > regulation of membrane tethering and fusion > RAB-GTPase activities > H-class RAB GTPase (1):
- CYME_CMQ122C (small GTP-binding protein of Rab family, Rab6)
